A KEGG organism pathway
Organism: Cellulophaga algicola (Prokaryotes > Bacteria > Bacteroidota > Cellulophaga)
Genes are placed on KEGG's reference pathway by orthology. The organism may not use every step.

Genes
  Celal_1140: glycosyl transferase group 1 [K03208]
  Celal_1146: putative colanic acid biosynthesis acetyltransferase WcaF [K03818; EC 2.3.1.-]
  Celal_1571: glycosyl transferase family 4 [K02851; EC 2.7.8.33, 2.7.8.35]
  Celal_3118: membrane bound O-acyl transferase MBOAT family protein [K19294]
  Celal_4127: glycosyl transferase family 2 [K11936; EC 2.4.1.-]
  Celal_3133: serine O-acetyltransferase [K00640; EC 2.3.1.30]
  Celal_3139: transferase hexapeptide repeat containing protein [K00640; EC 2.3.1.30]
  Celal_4134: Serine O-acetyltransferase [K00640; EC 2.3.1.30]

This pathway is Exopolysaccharide biosynthesis - Cellulophaga algicola.
KEGG pathway cao00543
Class: Metabolism > Glycan biosynthesis and metabolism

Extracellular polysaccharides or exopolysaccharides (EPS) are diverse macromolecules synthesized by microorganisms and secreted into the surrounding environment. Major parts of biofilms for bacterial communities are formed by exopolysaccharides, such as colonic acid, alginate, Psl polysaccharide, poly-N-acetyl-glucosamine and vibrio polysaccharide. Other examples of EPSs include amylovoran and stewartan in plant-pathogenic bacteria, as well as industrially used xanthan.
